Organism: Mus musculus (translated from human by orthology)
Modification: phosphorylation
Evidence: text mining, prediction, high-throughput screens or automatic expansion of pathway diagrams; not curated as such by hand; the effect may be indirect

Proteins and sites reported downstream:
1. Plk1: Thr210 [REACH, Reactome; PMID 22365832]
2. Sqstm1: Ser405 [REACH; PMID 26611876]

Upstream protein: Optn
Protein name: Optineurin